One subsystem of ccrgem Chondrus 1.3, a genome-scale metabolic model of Chondrus crispus: 11 reactions and 25 genes.

1. fructose-1,6-bisphosphatase
   fructose 1,6-bisphosphate + H2O → β-D-fructofuranose 6-phosphate + phosphate  (cytosol)
   Genes: (CHC_T00008537001_1) or (CHC_T00008570001_1) or (CHC_T00008369001_1) or (CHC_T00002260001_1) or (CHC_T00008570001) or (CHC_T00008537001)

2. Sedoheptulose-7-phosphate:D-glyceraldehyde-3-phosphate
   D-glyceraldehyde 3-phosphate + D-sedoheptulose 7-phosphate ⇌ D-erythrose 4-phosphate + β-D-fructofuranose 6-phosphate  (cytosol)
   Genes: CHC_T00000120001_1

3. D-Fructose 6-phosphate:D-glyceraldehyde-3-phosphate glycolaldehyde transferase
   D-xylulose 5-phosphate + D-erythrose 4-phosphate ⇌ β-D-fructofuranose 6-phosphate + D-glyceraldehyde 3-phosphate  (cytosol)
   Genes: (CHC_T00005040001_1) or (CHC_T00009390001_1)

4. triose-phosphate isomerase
   D-glyceraldehyde 3-phosphate ⇌ glycerone phosphate  (cytosol)
   Genes: (CHC_T00009523001_1) or (CHC_T00009545001_1) or (CHC_T00009126001_1) or (CHC_T00009126001) or (CHC_T00009545001)

5. fructose-1,6-biphosphate aldolase
   fructose 1,6-bisphosphate ⇌ glycerone phosphate + D-glyceraldehyde 3-phosphate  (cytosol)
   Genes: (CHC_T00008586001_1) or (CHC_T00008586001)

6. Sedoheptulose-7-phosphate:D-glyceraldehyde-3-phosphate
   D-sedoheptulose 7-phosphate + D-glyceraldehyde 3-phosphate ⇌ D-xylulose 5-phosphate + D-ribose 5-phosphate  (cytosol)
   Genes: (CHC_T00005040001_1) or (CHC_T00009390001_1)

7. D-Ribose-5-phosphate ketol-isomerase
   D-ribose 5-phosphate ⇌ D-ribulose 5-phosphate  (cytosol)
   Genes: CHC_T00009264001_1

8. similar to Ribulose-phosphate 3-epimerase
   D-ribulose 5-phosphate ⇌ D-xylulose 5-phosphate  (cytosol)
   Genes: (CHC_T00006121001_1) or (CHC_T00008270001_1) or (CHC_T00008270001)

9. D-Glyceraldehyde-3-phosphate:NAD+ oxidoreductase(phosphorylating)
   phosphate + NAD+ + D-glyceraldehyde 3-phosphate ⇌ H+ + 1,3-bisphospho-D-glycerate + NADH  (cytosol)
   Genes: (CHC_T00009438001_1) or (CHC_T00009523001_1)

10. phosphoglycerate kinase
   3-phospho-D-glycerate + ATP ⇌ 1,3-bisphospho-D-glycerate + ADP  (cytosol)
   Genes: (CHC_T00004105001_1) or (CHC_T00009179001_1) or (CHC_T00009179001)

11. ATP:glycerone phosphotransferase
   dihydroxyacetone + ATP → H+ + ADP + glycerone phosphate  (cytosol)
   Genes: CHC_T00009570001_1

Genes: CHC_T00009523001_1, CHC_T00009545001_1, CHC_T00009126001_1, CHC_T00009126001, CHC_T00009545001, CHC_T00005040001_1, CHC_T00009390001_1, CHC_T00000120001_1, CHC_T00009438001_1, CHC_T00006121001_1, CHC_T00008270001_1, CHC_T00008270001, CHC_T00008537001_1, CHC_T00008570001_1, CHC_T00008369001_1, CHC_T00002260001_1, CHC_T00008570001, CHC_T00008537001, CHC_T00008586001_1, CHC_T00008586001, CHC_T00004105001_1, CHC_T00009179001_1, CHC_T00009179001, CHC_T00009264001_1, CHC_T00009570001_1

Subsystem: formaldehyde assimilation III (dihydroxyacetone cycle)